Organism: Daucus carota subsp. Sativus
Source: CarrotCyc enzyme list, placed on PMN pathways by enzyme name (computationally predicted pathway/genome database)

Reaction steps:
1. ADP [in] + phosphate [in] + 4 H+ [out] <=> ATP [in] + H2O [in] + 3 H+ [in] (EC 7.1.2.2; location: inner membrane (sensu Gram-negative Bacteria))
   enzyme: ATP synthase, encoded by DCAR_022943, DCAR_032428, DCAR_017152, DCAR_006858, DCAR_007668, DCAR_017765, DCAR_006442, DCAR_006337, DCAR_007671, DCAR_013172, DCAR_010014, DCAR_002146, DCAR_004220, DCAR_002085, DCAR_030187, DCAR_002221, DCAR_000377, DCAR_023345, DCAR_023762, DCAR_012514, DCAR_018445, DCAR_008869, DCAR_025888, DCAR_032469, DCAR_032490, DCAR_032491, DCAR_016773, DCAR_028564, DCAR_026760, DCAR_022596, DCAR_027740, DCAR_028919

Genes (32): DCAR_022943, atp8, DCAR_017152, DCAR_006858, DCAR_007668, DCAR_017765, DCAR_006442, DCAR_006337, DCAR_007671, DCAR_013172, DCAR_010014, DCAR_002146, DCAR_004220, DCAR_002085, DCAR_030187, DCAR_002221, DCAR_000377, DCAR_023345, DCAR_023762, DCAR_012514, DCAR_018445, DCAR_008869, DCAR_025888, atpA, atpE, atpB, DCAR_016773, DCAR_028564, DCAR_026760, DCAR_022596, DCAR_027740, DCAR_028919

The pathway described above is: ATP biosynthesis

Identifier: PWY-7980
Pathway class: Generation of Precursor Metabolites and Energy
Linked pathways: ATP -> adenosine deoxyribonucleotides de novo biosynthesis II; ADP -> adenosine ribonucleotides de novo biosynthesis
Evidence in the reference record: experimental
